EPB41: predicted functional interactions
Reactome functional interaction network. Organism: Homo sapiens.

EPB41 has a predicted functional interaction (classifier score) with DLG1 (0.91), EPB41L1 (0.89), EZR (0.89).